Type V secretion system in Rhodovastum atsumiense G2-11

Genome GCF_937425535.1 (Alphaproteobacteria); 2 of 4 orthologous groups present.

- FhaC, Two-partner (type Vb) secretion system  protein, HlyB/FhaC/ShlB/HecB family (COG2831): NBY65_RS06825 (WP_150039983.1, 252 aa)
- TamB, Autotransporter translocation and assembly protein TamB (COG2911): NBY65_RS10365 (WP_150043560.1, 1340 aa)
Not found in this genome: Hia (COG5295), EstA (COG5571)
